# Cell cycle organisation > mitosis and meiosis > meiotic recombination > meiotic crossover > class II interference-insensitive crossover pathway > MUS81-dependent pathway > MUS81-EME1 Holliday junction cleavage heterodimer > component EME1

Organism: Oryza sativa ssp. japonica
Source: MapMan bin assignment (PLAZA 5.0)

Genes assigned to this bin (1):
- LOC4337213 (crossover junction endonuclease EME1-like)

Identifier: 13.3.5.5.2.1.1.2
Parent bin: Cell cycle organisation > mitosis and meiosis > meiotic recombination > meiotic crossover > class II interference-insensitive crossover pathway > MUS81-dependent pathway > MUS81-EME1 Holliday junction cleavage heterodimer
